Organism: Anoxybacillus flavithermus. Proteins placed by automatic annotation (unreviewed entries).

Sub-pathway: acetyl-CoA from acetate
Step 1 of 2: acetate kinase (EC 2.7.2.1). Genes: ackA (TAF16_0870, A0A178TLA0)
  acetate + ATP = acetyl phosphate + ADP [RHEA:11352]

Pathway: acetyl-CoA biosynthesis (metabolic intermediate biosynthesis) in Anoxybacillus flavithermus.
